Vitamin B6 metabolism in Lactobacillus iners ATCC 55195
Subsystem of AGORA2 Lactobacillus iners ATCC 55195, a genome-scale metabolic model of Lactobacillus iners ATCC 55195, version 2.01. It holds 4 reactions and 3 genes.
Reactions are grouped by the subsystem they have in other AGORA2 strains.

1. Pyridoxine biosynthesis glutamine amidotransferase (PLPS), EC 2.4.2.-
   Glyceraldehyde 3-phosphate + L-glutamine + D-ribulose 5-phosphate(2-) → L-glutamate + 3 H2O + H+ + phosphate + Pyridoxal 5-phosphate  (cytoplasm)

2. Pyridoxamine Kinase (PYDAMK), EC 2.7.1.35
   ATP + Pyridoxamine → ADP + H+ + Pyridoxamine 5-phosphate  (cytoplasm)
   Genes: WP_006737083.1 or HMPREF9223_RS04485

3. Pyridoxal Kinase (PYDXK), EC 2.7.1.35
   ATP + Pyridoxal → ADP + H+ + Pyridoxal 5-phosphate  (cytoplasm)
   Genes: 888801.3.213_11.peg

4. Pyridoxine Kinase (PYDXNK), EC 2.7.1.35
   ATP + Pyridoxine → ADP + H+ + Pyridoxine 5-phosphate  (cytoplasm)
   Genes: WP_006737083.1 or HMPREF9223_RS04485

Genes: WP_006737083.1, HMPREF9223_RS04485, 888801.3.213_11.peg